L-arginine biosynthesis in Streptococcus viridans

Class: Amino-acid biosynthesis. Proteins placed by automatic annotation (unreviewed entries).

Sub-pathway: carbamoyl phosphate from bicarbonate
Step 1 of 1: carbamoyl-phosphate synthase (glutamine-hydrolyzing) (EC 6.3.5.5). Genes: carA (NCTC3166_01146, A0A3S5DZ68)
  hydrogencarbonate + L-glutamine + 2 ATP + H2O = carbamoyl phosphate + L-glutamate + 2 ADP + phosphate + 2 H(+) [RHEA:18633]
  L-glutamine + H2O = L-glutamate + NH4(+) [RHEA:15889]

Not placed at a step:
Other members. Genes: argR2 (NCTC3166_00714, A0A3S4NCT6), argR (NCTC3166_00607, A0A447Z395), argR3 (NCTC3166_01911, A0A447Z6V0)
